Organism: Commensalibacter melissae AMU001, genome GCF_003691365.1 (Alphaproteobacteria); 2 of 3 orthologous groups of one pathway present.

- SrkA, Homoserine kinase (COG2334; EC 2.7.1.39): D9V35_RS07135 (WP_122123923.1, 318 aa)
  L-homoserine + ATP = O-phospho-L-homoserine + ADP + H(+)
- ThrC, Threonine synthase (COG0498; EC 4.2.3.1): D9V35_RS05930 (WP_122123759.1, 466 aa)
  O-phospho-L-homoserine + H2O = L-threonine + phosphate
Not found in this genome: ThrB (COG0083)

Pathway or system: Threonine biosynthesis.
